Organism: Tarenaya hassleriana
Source: MapMan bin assignment (PLAZA 5.0)

Membrane MF0 subcomplex (9):
THA.LOC104803185, THA.LOC104803986, THA.LOC104811736, THA.LOC104814602, THA.LOC104814874, THA.LOC104817748, THA.LOC104820029, THA.LOC104823507, THA.LOC109116048

Peripheral MF1 subcomplex (10):
THA.LOC104826136, THA.LOC104809854, THA.LOC104800267, THA.LOC104800260, THA.LOC104814450, THA.LOC104801002, THA.LOC104800291, THA.LOC104821596, THA.LOC104807944, THA.LOC104819071

Assembly (5):
THA.LOC104825307, THA.LOC104826399, THA.LOC104814688, THA.LOC104812631, THA.LOC104800565

MapMan bin: Cellular respiration > oxidative phosphorylation > ATP synthase complex
Identifier: 2.4.6
Parent bin: Cellular respiration > oxidative phosphorylation
Child terms with annotated genes: Cellular respiration > oxidative phosphorylation > ATP synthase complex > membrane MF0 subcomplex (9); Cellular respiration > oxidative phosphorylation > ATP synthase complex > peripheral MF1 subcomplex (10); Cellular respiration > oxidative phosphorylation > ATP synthase complex > assembly (5)
